Organism: Actinidia chinensis
Source: MapMan bin assignment (PLAZA 5.0)

Uroporphyrinogen III decarboxylase (5):
Actinidia00989, Actinidia07802, Actinidia09809, Actinidia09810, Actinidia12576

Coproporphyrinogen III oxidase activities (2):
Actinidia37252, Actinidia36787

Protoporphyrinogen oxidase (1):
Actinidia21336

MapMan bin: Coenzyme metabolism > tetrapyrrol biosynthesis > protoporphyrin IX formation
Identifier: 7.12.4
Parent bin: Coenzyme metabolism > tetrapyrrol biosynthesis
Child terms with annotated genes: Coenzyme metabolism > tetrapyrrol biosynthesis > protoporphyrin IX formation > uroporphyrinogen III decarboxylase (5); Coenzyme metabolism > tetrapyrrol biosynthesis > protoporphyrin IX formation > coproporphyrinogen III oxidase activities (2); Coenzyme metabolism > tetrapyrrol biosynthesis > protoporphyrin IX formation > protoporphyrinogen IX oxidase (1)
